Gut microbiome atlas model msp_0628: Terpenoid backbone biosynthesis
Organism: Muribaculaceae bacterium sp1 (metagenomic species pangenome msp_0628)
16 reactions.
The model file names no subsystems; reactions are grouped by the subsystem or pathway that their identifiers have in BiGG, VMH, KEGG or MetaCyc, so a group may be only a fragment of its pathway.

1. (R)-Mevalonate:NAD+ oxidoreductase (CoA-acetylating) (rxn01500), EC 1.1.1.88
   2 NAD + CoA + Mevalonic acid <-> 2 NADH + 2 H+ + HMG-CoA  (cytosol)

2. ATP:(R)-5-phosphomevalonate phosphotransferase (rxn02322), EC 2.7.4.2
   ATP + 5-phosphomevalonate <-> ADP + 5-diphosphomevalonate  (cytosol)

3. ATP:(R)-5-diphosphomevalonate carboxy-lyase (dehydrating) (rxn00829), EC 4.1.1.33
   ATP + 5-diphosphomevalonate -> ADP + Phosphate + CO2 + Isopentenyldiphosphate  (cytosol)

4. Isopentenyl-diphosphate delta3-delta2-isomerase (rxn00830), EC 5.3.3.2
   Isopentenyldiphosphate <-> DMAPP  (cytosol)

5. Dimethylallyl-diphosphate:isopentenyl-diphosphate (rxn01213), EC 2.5.1.1, 2.5.1.10, 2.5.1.29
   Isopentenyldiphosphate + DMAPP -> PPi + Geranyldiphosphate  (cytosol)

6. Geranyl-diphosphate:isopentenyl-diphosphate geranyltrans-transferase (rxn01466), EC 2.5.1.1, 2.5.1.10, 2.5.1.29
   Isopentenyldiphosphate + Geranyldiphosphate -> PPi + Farnesyldiphosphate  (cytosol)

7. trans,trans-Farnesyl-diphosphate:isopentenyl-diphosphate (rxn01486), EC 2.5.1.29
   Isopentenyldiphosphate + Farnesyldiphosphate -> PPi + Geranylgeranyl diphosphate  (cytosol)

8. decaprenyl synthase (rxn10785), EC 2.5.1.91
   7 Isopentenyldiphosphate + Farnesyldiphosphate -> 7 PPi + all trans Decaprenyl diphosphate  (cytosol)

9. di-trans,poly-cis-Decaprenyl-diphosphate:isopentenyl-diphosphate (rxn04308), EC 2.5.1.31
   7 Isopentenyldiphosphate + trans,trans,cis-Geranylgeranyl diphosphate -> 7 PPi + Bactoprenyl diphosphate  (cytosol)

10. CTP: 2-C-Methyl-D-erythritol 4-phosphate cytidylyltransferase (rxn03907), EC 2.7.7.60
   CTP + 2-C-methyl-D-erythritol4-phosphate <-> PPi + 4--cytidine5-diphospho-2-C-methyl-D-erythritol  (cytosol)

11. ATP: 4-(Cytidine 5'-diphospho)-2-C-methyl-D-erythritol (rxn03908), EC 2.7.1.148
   ATP + 4--cytidine5-diphospho-2-C-methyl-D-erythritol <-> ADP + 2-phospho-4--cytidine5-diphospho-2-C-methyl-D-erythritol  (cytosol)

12. 2-Phospho-4-(cytidine 5'-diphospho)-2-C-methyl-D-erythritol (rxn03910), EC 4.6.1.12
   CMP + 2-C-methyl-D-erythritol2-4-cyclodiphosphate -> 2-phospho-4--cytidine5-diphospho-2-C-methyl-D-erythritol  (cytosol)

13. 1-Deoxy-D-xylulose-5-phosphate isomeroreductase (rxn03958), EC 1.1.1.267
   NADP + 2-C-methyl-D-erythritol4-phosphate <-> NADPH + H+ + 1-deoxy-D-xylulose5-phosphate  (cytosol)

14. (E)-4-hydroxy-3-methylbut-2-en-1-yl-diphosphate:oxidized ferredoxinoxidoreductase (hydrating) (rxn14070), EC 1.17.7.1
   2-C-methyl-D-erythritol2-4-cyclodiphosphate + 2 Reducedferredoxin <-> H2O + 1-Hydroxy-2-methyl-2-butenyl 4-diphosphate + 2 Oxidizedferredoxin  (cytosol)

15. isopentenyl-diphosphate:NAD(P)+ oxidoreductase (rxn04113), EC 1.17.1.2
   NADPH + H+ + 1-Hydroxy-2-methyl-2-butenyl 4-diphosphate -> H2O + NADP + Isopentenyldiphosphate  (cytosol)

16. 1-hydroxy-2-methyl-2-(E)-butenyl 4-diphosphate reductase (dmpp) (rxn08352), EC 1.17.1.2
   NADH + H+ + 1-Hydroxy-2-methyl-2-butenyl 4-diphosphate -> H2O + NAD + DMAPP  (cytosol)